(R,R)-butane-2,3-diol biosynthesis in Staphylococcus piscifermentans

Class: Polyol metabolism. Proteins placed by automatic annotation (unreviewed entries).

Sub-pathway: (R,R)-butane-2,3-diol from pyruvate
Step 2 of 3: acetolactate decarboxylase (EC 4.1.1.5). Genes: SPI02_13750 (A0A239TP20)
  (2S)-2-acetolactate + H(+) = (R)-acetoin + CO2 [RHEA:21580]
